Molybdopterin biosynthesis in Halomicronema hongdechloris C2206

Genome GCF_002075285.3 (Cyanobacteriota); 10 of 12 orthologous groups present.

- ModA, ABC-type molybdate transport system, periplasmic component (COG0725): XM38_RS10205 (WP_202978867.1, 236 aa)
- ModB, ABC-type molybdate transport system, permease component (COG4149): XM38_RS26920 (WP_080809765.1, 676 aa)
- MoaA, GTP 3',8-cyclase MoaA (COG2896; EC 4.1.99.22): XM38_RS12175 (WP_306441504.1, 311 aa)
- MoaC, Molybdenum cofactor biosynthesis enzyme MoaC (COG0315; EC 4.6.1.17): XM38_RS00820 (WP_088428839.1, 161 aa)
- MoaE, Molybdopterin synthase catalytic subunit MoaE (COG0314; EC 2.8.1.12): XM38_RS15250 (WP_080804796.1, 157 aa)
- MoaD, Molybdopterin synthase sulfur carrier subunit MoaD (COG1977; EC 2.8.1.12): XM38_RS15430 (WP_080804862.1, 91 aa), XM38_RS16370 (WP_080807212.1, 84 aa)
- MobA, Molybdopterin-guanine dinucleotide biosynthesis protein A (COG0746; EC 2.7.7.77): XM38_RS14925 (WP_225889322.1, 207 aa)
- ThiF, Molybdopterin biosynthesis adenylyltransferase (COG0476; EC 2.7.7.80): XM38_RS00865 (WP_080810891.1, 390 aa), XM38_RS11325 (WP_080813144.1, 433 aa)
- MoeA, Molybdopterin Mo-transferase (COG0303; EC 2.10.1.1): XM38_RS12645 (WP_306441511.1, 414 aa)
- MoaB, Molybdopterin adenylyltransferase MoaB/MogA (COG0521; EC 2.7.7.75): XM38_RS12825 (WP_088430048.1, 165 aa)
Not found in this genome: ModC (COG4148), MobB (COG1763)
